Organism: Erwinia psidii. Proteins placed by automatic annotation (unreviewed entries).

Sub-pathway: (R,R)-butane-2,3-diol from pyruvate
Step 2 of 3: acetolactate decarboxylase (EC 4.1.1.5). Genes: EB241_14890 (A0A3N6RWS4), budA (EB241_06340, A0A3N6RZY6)
  (2S)-2-acetolactate + H(+) = (R)-acetoin + CO2 [RHEA:21580]

Pathway: (R,R)-butane-2,3-diol biosynthesis (polyol metabolism) in Erwinia psidii.
